Tyrosine metabolism in Arenibacter latericius DSM 15913
Subsystem of EMBL GEMs Arenibacter latericius DSM 15913, a genome-scale metabolic model of Arenibacter latericius DSM 15913. It holds 7 reactions and 4 genes.
The model file names no subsystems; reactions are grouped by the subsystem or pathway that their identifiers have in BiGG, VMH, KEGG or MetaCyc, so a group may be only a fragment of its pathway.

- 3-(4-Hydroxyphenyl)pyruvate + O2 → CO2 + Homogentisate in the cytosol. 4 Hydroxyphenylpyruvateoxygen oxidoreductase (EC 1.13.11.27), encoded by WP_026808648.1.
- O2 + Homogentisate → H+ + 4 Maleylacetoacetate in the cytosol. Homogentisateoxygen 1 2 oxidoreductase  decyclizing (EC 1.13.11.5), encoded by WP_026810959.1.
- 4 Maleylacetoacetate → 4 Fumarylacetoacetate in the cytosol. Maleylacetoacetate isomerase (EC 5.2.1.2), no gene assigned.
- H2O + 4 Fumarylacetoacetate → Acetoacetate + Fumarate + H+ in the cytosol. Fumarylacetoacetase (EC 3.7.1.2), encoded by WP_026811090.1.
- H2O + NAD+ + 2-Hydroxy-5-carboxymethylmuconate-Semialdehyde → 2 H+ + NADH + 5-Carboxymethyl-2-hydroxymuconate in the cytosol. 4 carboxy 2 hydroxymuconate 6 semialdehyde dehydrogenase (EC 1.2.1.60), no gene assigned.
- 2-Hydroxyhepta-2-4-dienedioate ⇌ 2-Oxohept-3-ene-1,7-dioate in the cytosol. 2-hydroxyhepta-2,4-diene-1,7-dioate isomerase, encoded by WP_026809573.1.
- H2O + 2-Oxohept-3-ene-1,7-dioate → 2,4-Dihydroxyhept-2-enedioate in the cytosol. 2-oxo-hept-3-ene-1,7-dioate hydratase (EC 4.2.1.-), no gene assigned.

Genes: WP_026808648.1, WP_026811090.1, WP_026810959.1, WP_026809573.1